MapMan bin: Cell cycle organisation > organelle division > plastid division > peptidoglycan system > UDP-N-acetylmuramic acid pentapeptide formation
Species: Daucus carota
Database: MapMan bin assignment (PLAZA 5.0)
Identifier: 13.6.1.8.2
Parent bin: Cell cycle organisation > organelle division > plastid division > peptidoglycan system
Child terms with annotated genes: Cell cycle organisation > organelle division > plastid division > peptidoglycan system > UDP-N-acetylmuramic acid pentapeptide formation > enzyme MurE (1); Cell cycle organisation > organelle division > plastid division > peptidoglycan system > UDP-N-acetylmuramic acid pentapeptide formation > D-alanine:D-alanine ligase (DDL) (1)

Cell cycle organisation > organelle division > plastid division > peptidoglycan system > UDP-N-acetylmuramic acid pentapeptide formation > enzyme MurE (1):
DCAR_000617

Cell cycle organisation > organelle division > plastid division > peptidoglycan system > UDP-N-acetylmuramic acid pentapeptide formation > D-alanine:D-alanine ligase (DDL) (1):
- DCAR_028898
